Organism: Cocleimonas flava. Proteins placed by automatic annotation (unreviewed entries).

Sub-pathway: D-ribose 5-phosphate from D-ribulose 5-phosphate (non-oxidative stage)
Step 1 of 1: ribose-5-phosphate isomerase (EC 5.3.1.6). Genes: rpiA (EV695_1188, A0A4V2P9F0)
  aldehydo-D-ribose 5-phosphate = D-ribulose 5-phosphate [RHEA:14657]

Sub-pathway: D-glyceraldehyde 3-phosphate and beta-D-fructose 6-phosphate from D-ribose 5-phosphate and D-xylulose 5-phosphate (non-oxidative stage)
Step 2 of 3: transaldolase (EC 2.2.1.2). Genes: tal (EV695_0116, A0A4R1F2B2)
  D-sedoheptulose 7-phosphate + D-glyceraldehyde 3-phosphate = D-erythrose 4-phosphate + beta-D-fructose 6-phosphate [RHEA:17053]

Sub-pathway: D-ribulose 5-phosphate from D-glucose 6-phosphate (oxidative stage)
Step 1 of 3: glucose-6-phosphate dehydrogenase (NADP(+)) (EC 1.1.1.49); glucose-6-phosphate dehydrogenase [NAD(P)(+)] (EC 1.1.1.363). Genes: zwf (EV695_3943, A0A4R1EQ73)
  D-glucose 6-phosphate + NADP(+) = 6-phospho-D-glucono-1,5-lactone + NADPH + H(+) [RHEA:15841]
Step 2 of 3: 6-phosphogluconolactonase (EC 3.1.1.31). Genes: pgl (EV695_3940, A0A4R1ERT5)
  6-phospho-D-glucono-1,5-lactone + H2O = 6-phospho-D-gluconate + H(+) [RHEA:12556]

Pathway: pentose phosphate pathway (carbohydrate degradation) in Cocleimonas flava.
